Organism: Sphingomonas kaistensis. Proteins placed by automatic annotation (unreviewed entries).

Sub-pathway: 7,8-dihydrofolate from 2-amino-4-hydroxy-6-hydroxymethyl-7,8-dihydropteridine diphosphate and 4-aminobenzoate
Step 2 of 2: tetrahydrofolate synthase (EC 6.3.2.17); dihydrofolate synthase (EC 6.3.2.12). Genes: GGQ97_000002 (A0A7X6BEE8)
  (6S)-5,6,7,8-tetrahydrofolyl-(gamma-L-Glu)(n) + L-glutamate + ATP = (6S)-5,6,7,8-tetrahydrofolyl-(gamma-L-Glu)(n+1) + ADP + phosphate + H(+) [RHEA:10580]
  7,8-dihydropteroate + L-glutamate + ATP = 7,8-dihydrofolate + ADP + phosphate + H(+) [RHEA:23584]
  10-formyltetrahydrofolyl-(gamma-L-Glu)(n) + L-glutamate + ATP = 10-formyltetrahydrofolyl-(gamma-L-Glu)(n+1) + ADP + phosphate + H(+) [RHEA:51904]
  (6R)-5,10-methylenetetrahydrofolyl-(gamma-L-Glu)(n) + L-glutamate + ATP = (6R)-5,10-methylenetetrahydrofolyl-(gamma-L-Glu)(n+1) + ADP + phosphate + H(+) [RHEA:51912]

Sub-pathway: 5,6,7,8-tetrahydrofolate from 7,8-dihydrofolate
Step 1 of 1: dihydrofolate reductase (EC 1.5.1.3). Genes: GGQ97_001311 (A0A7X5Y5E2)
  (6S)-5,6,7,8-tetrahydrofolate + NADP(+) = 7,8-dihydrofolate + NADPH + H(+) [RHEA:15009]

Not placed at a step:
Other members. Genes: GGQ97_001461 (A0A7X5Y5N8)

Pathway: tetrahydrofolate biosynthesis (cofactor biosynthesis) in Sphingomonas kaistensis.
